Lysine metabolism in Veillonella dispar ATCC 17748
Subsystem of AGORA2 Veillonella dispar ATCC 17748, a genome-scale metabolic model of Veillonella dispar ATCC 17748, version 2.01. It holds 8 reactions and 9 genes.

1. 4-hydroxy-tetrahydrodipicolinate synthase
   L-Aspartate 4-semialdehyde + Pyruvate <=> 4-hydroxy-tetrahydrodipicolinate + H2O + H+  (cytosol)
   Genes: 546273.3.174.peg

2. 4-hydroxy-tetrahydrodipicolinate reductase
   4-hydroxy-tetrahydrodipicolinate + H+ + NADH <=> H2O + NAD+ + 2,3,4,5-Tetrahydrodipicolinate  (cytosol)
   Genes: 546273.3.176.peg

3. Lysine biosynthesis AAA pathway 2/AcetylCoA to Lysine
   N2-Acetyl-L-aminoadipyl-delta-phosphate + NADPH => N2-Acetyl-L-aminoadipate semialdehyde + NADP+ + phosphate  (cytosol)
   Genes: g.2193.peg.706

4. N-acetyl-L,L-diaminopimelate deacetylase, EC 3.5.1.47
   H2O + N6-Acetyl-LL-2,6-diaminoheptanedioate <=> LL-2,6-Diaminoheptanedioate + Acetate  (cytosol)
   Genes: 546273.3.822_17.peg

5. diaminopimelate epimerase, EC 5.1.1.7
   LL-2,6-Diaminoheptanedioate <=> meso-2,6-Diaminoheptanedioate  (cytosol)
   Genes: 546273.3.1743.peg

6. diaminopimelate decarboxylase, EC 4.1.1.20
   meso-2,6-Diaminoheptanedioate + H+ => CO2 + L-lysine  (cytosol)
   Genes: 546273.3.1649_22.peg or 546273.3.525_21.peg

7. lysine decarboxylase, EC 4.1.1.18
   H+ + L-lysine => 1,5-Diaminopentane + CO2  (cytosol)
   Genes: g.2193.peg.1228

8. L-2-Amino-6-oxopimelate conversion to 2,3,4,5-Tetrahydrodipicolinate (spontaneous)
   L-2-Amino-6-oxopimelate => H2O + H+ + 2,3,4,5-Tetrahydrodipicolinate  (cytosol)
   Genes: 546273.3.1744_12.peg